# Other glycan degradation - Daphnia pulicaria
KEGG pathway dpz00511
Organism: Daphnia pulicaria (Eukaryotes > Animals > other Arthropods > Crustaceans)
The steps and any description are KEGG's general ones. This genome's genes are matched to them by orthology.
Class: Metabolism > Glycan biosynthesis and metabolism

[Genes]
124333520: beta-galactosidase-like [K12309; EC 3.2.1.23]
124315892: beta-hexosaminidase subunit alpha-like isoform X1 [K12373; EC 3.2.1.52]
124316204: chitooligosaccharidolytic beta-N-acetylglucosaminidase-like [K12373; EC 3.2.1.52]
124326236: beta-hexosaminidase subunit alpha-like [K12373; EC 3.2.1.52]
Hexo1 (124311811): chitooligosaccharidolytic beta-N-acetylglucosaminidase-like [K12373; EC 3.2.1.52]
124343196: chitooligosaccharidolytic beta-N-acetylglucosaminidase-like [K12373; EC 3.2.1.52]
124312305: hexosaminidase D-like isoform X1 [K14459; EC 3.2.1.52]
124320749: hexosaminidase D-like [K14459; EC 3.2.1.52]
124328345: alpha-mannosidase 2C1-like [K01191; EC 3.2.1.24]
alpha-Man-IIb (124310873): alpha-mannosidase 2-like [K01191; EC 3.2.1.24]
124326475: lysosomal alpha-mannosidase-like [K12311; EC 3.2.1.24]
124348854: lysosomal alpha-mannosidase-like [K12311; EC 3.2.1.24]
124349437: lysosomal alpha-mannosidase-like [K12311; EC 3.2.1.24]
124338162: lysosomal alpha-mannosidase-like isoform X1 [K12311; EC 3.2.1.24]
124328277: beta-mannosidase-like [K01192; EC 3.2.1.25]
124315140: beta-mannosidase-like [K01192; EC 3.2.1.25]
ENGase (124334054): cytosolic endo-beta-N-acetylglucosaminidase 2-like isoform X1 [K01227; EC 3.2.1.96]
124341077: alpha-L-fucosidase-like [K01206; EC 3.2.1.51]
Fuca (124341318): alpha-L-fucosidase-like [K01206; EC 3.2.1.51]
124340356: alpha-L-fucosidase-like [K01206; EC 3.2.1.51]
124310768: N(4)-(Beta-N-acetylglucosaminyl)-L-asparaginase- like isoform X1 [K01444; EC 3.5.1.26]
124338678: lysosomal acid glucosylceramidase-like [K01201; EC 3.2.1.45]
124338679: lysosomal acid glucosylceramidase-like [K01201; EC 3.2.1.45]
